Organism: Adhaeretor mobilis HG15A2, genome GCF_007741515.1 (Planctomycetota); 9 of 10 orthologous groups of one pathway present.

- PyrB, Asparta (COG0540; Hte carbamoyltransferase, catalytic subunit): HG15A2_RS16155 (WP_145061319.1, 425 aa)
- AllB, Dihydroorotase (COG0044; EC 3.5.2.3): HG15A2_RS01735 (WP_218932263.1, 450 aa), HG15A2_RS08015 (WP_145059522.1, 449 aa), HG15A2_RS10620 (WP_145060226.1, 459 aa)
  (S)-dihydroorotate + H2O = N-carbamoyl-L-aspartate + H(+)
- PyrD, Dihydroorotate dehydrogenase (COG0167; EC 1.3.5.2): HG15A2_RS08720 (WP_145063980.1, 306 aa), HG15A2_RS17040 (WP_145061641.1, 330 aa), HG15A2_RS20050 (WP_145062656.1, 376 aa)
  (S)-dihydroorotate + a quinone = orotate + a quinol
- PyrE, Orotate phosphoribosyltransferase (COG0461; EC 2.4.2.10): HG15A2_RS18345 (WP_145062099.1, 190 aa)
  orotidine 5'-phosphate + diphosphate = orotate + 5-phospho-alpha-D-ribose 1-diphosphate
- PyrF, Orotidine-5'-phosphate decarboxylase (COG0284; EC 4.1.1.23): HG15A2_RS17220 (WP_145064127.1, 306 aa)
  orotidine 5'-phosphate + H(+) = UMP + CO2
- Adk, Adenylate kinase (COG0563; EC 2.7.4.3): HG15A2_RS00225 (WP_145056680.1, 348 aa), HG15A2_RS01145 (WP_145057011.1, 173 aa), HG15A2_RS14905 (WP_145060981.1, 398 aa), HG15A2_RS23015 (WP_145063695.1, 188 aa)
  AMP + ATP = 2 ADP
- PyrH, Uridylate kinase (COG0528; EC 2.7.4.22): HG15A2_RS05265 (WP_145058529.1, 245 aa)
  UMP + ATP = UDP + ADP
- Ndk, Nucleoside diphosphate kinase (COG0105; EC 2.7.4.6): HG15A2_RS12875 (WP_145060622.1, 152 aa)
  (1) a ribonucleoside 5'-diphosphate + ATP = a ribonucleoside 5'-triphosphate + ADP. (2) a 2'-deoxyribonucleoside 5'-diphosphate + ATP = a 2'-deoxyribonucleoside 5'-triphosphate + ADP
- PyrG, CTP synthase (UTP-ammonia lyase) (COG0504; EC 6.3.4.2): HG15A2_RS06555 (WP_145059008.1, 558 aa)
  UTP + L-glutamine + ATP + H2O = CTP + L-glutamate + ADP + phosphate + 2 H(+)
Not found in this genome: PyrC (COG0418)

Pathway or system: Pyrimidine biosynthesis.
